Aromatic Compounds Degradation, B Ketoadipate pathway in Enterobacter kobei
Subsystem of EMBL GEMs Enterobacter kobei, a genome-scale metabolic model of Enterobacter kobei. It holds 5 reactions and 2 genes.
The model file names no subsystems; reactions are grouped by the subsystem or pathway that their identifiers have in BiGG, VMH, KEGG or MetaCyc, so a group may be only a fragment of its pathway.

- O2 + 3,4-Dihydroxybenzoate → 2 H+ + Cis,cis-Butadiene-1,2,4-tricarboxylate in the cytosol. Protocatechuate 3 4 dioxygenase (EC 1.13.11.3), no gene assigned.
- H+ + Cis,cis-Butadiene-1,2,4-tricarboxylate → 4-Carboxymuconolactone in the cytosol. MUCCY kt (EC 5.5.1.2), no gene assigned.
- H+ + 4-Carboxymuconolactone → CO2 + 5-Oxo-4,5-dihydrofuran-2-acetate in the cytosol. 4CMLCL kt (EC 4.1.1.44), encoded by WP_088218457.1.
- H2O + 5-Oxo-4,5-dihydrofuran-2-acetate → H+ + 3-Oxoadipate in the cytosol. 3-oxoadipate enol-lactone hydrolase (EC 3.1.1.24), encoded by WP_088219969.1.
- Succinyl-CoA + 3-Oxoadipate → 3-Oxoadipyl-CoA + Succinate in the cytosol. 3-oxoadipate CoA-transferase (EC 2.8.3.6), no gene assigned.

Genes: WP_088218457.1, WP_088219969.1